MapMan bin: External stimuli response > symbiont > symbiosis signalling pathway > calcium cation channel (DMI1/Pollux/Castor)
Species: Oryza brachyantha
Database: MapMan bin assignment (PLAZA 5.0)
Identifier: 26.10.1.4
Parent bin: External stimuli response > symbiont > symbiosis signalling pathway

Genes assigned to this bin (3):
- OB01G47410
- LOC102717694 (putative ion channel POLLUX-like 2)
- OB03G47700
